Ornithine biosynthesis

Organism: Nicotiana attenuata
Source: Plant Reactome R-NAT-1119539; GO: L-ornithine biosynthetic process (GO:0006592)

Inferred computationally, by protein orthology, from the curated rice pathway; names of forms and residue numbers follow that pathway's proteins.

Parent pathway: Amino acid biosynthesis

Steps in order:

(1) L-Glu converts to NAcGlu
Equation: L-Glu + Ac-CoA => NAcGlu + CoA-SH
Takes place in: plastid stroma
Catalysed by: Homologues of Aminoacid-N-acetyltransferase, L-glutamate N-acetyltransferase activity, acting on acetyl-CoA as donor (EC 2.3.1.1)
Where:
  L-Glu = L-glutamate(1-)
  Ac-CoA = acetyl-CoA(4-)
  NAcGlu = N-acetyl-L-glutamic acid
  CoA-SH = coenzyme A(4-)
  Homologues of Aminoacid-N-acetyltransferase = any of NAGS1_1, NAGS1_0
Leads to: step 2

(2) Conversion of NAcGlu to N-acetylglutamyl phosphate
Equation: NAcGlu + ATP => N-acetylglutamyl-phosphate + ADP
Takes place in: plastid stroma
Catalysed by: NAGK, acetylglutamate kinase activity (EC 2.7.2.8)
Where:
  N-acetylglutamyl-phosphate = N-acetyl-L-gamma-glutamyl phosphate
Leads to: step 3

(3) Conversion of N-acetylglutamyl phosphate to N-acetyl-L-glutamate-5-semialdehyde
Equation: N-acetylglutamyl-phosphate + NADPH => N-acetyl-L-glutamate 5-semialdehyde + NADP+ + Pi
Takes place in: plastid stroma
Catalysed by: Homologues of N-acetyl-gamma-glutamyl-phosphate reductase, N-acetyl-gamma-glutamyl-phosphate reductase (NADP+) activity (EC 1.2.1.38)
Where:
  N-acetyl-L-glutamate 5-semialdehyde = 2-acetamido-5-oxopentanoic acid
  Homologues of N-acetyl-gamma-glutamyl-phosphate reductase = any of A4A49_40156, LOC109205789
Leads to: step 4

(4) Conversion of L-Glu to N-acetyl-L-ornithine
Equation: L-Glu + N-acetyl-L-glutamate 5-semialdehyde => N-acetyl-L-ornithine + 2OG
Takes place in: plastid stroma
Catalysed by: WIN1_2, aspartate-semialdehyde dehydrogenase (NADP+) activity (EC 1.2.1.11)
Where:
  N-acetyl-L-ornithine = N(2)-acetyl-L-ornithine
  2OG = 2-oxoglutarate(2-)
Leads to: step 5
Leads on, in another pathway, to: Synthesis of L-Ornithine catalyzed by acetyltransferase (in Arginine biosynthesis)

(5) Synthesis of L-Ornithine catalyzed by deacetylase
Equation: N-acetyl-L-ornithine + H2O => L-Orn + CH3COO-
Takes place in: plastid stroma
Catalysed by: LOC109205491, acetylornithine deacetylase activity (EC 3.5.1.16)
Where:
  L-Orn = L-ornithinium(1+)
  CH3COO- = acetic acid

Genes (7): A4A49_40156, LOC109205491, LOC109205789, NAGK, NAGS1_0, NAGS1_1, WIN1_2